# Glycine, serine and threonine metabolism - Streptomyces coralus
KEGG pathway scoa00260
Organism: Streptomyces coralus (Prokaryotes > Bacteria > Actinomycetota > Streptomyces)
Genes are placed on KEGG's reference pathway by orthology. The organism may not use every step.
Class: Metabolism > Amino acid metabolism

Serine is derived from 3-phospho-D-glycerate, an intermediate of glycolysis, and glycine is derived from serine. Threonine is an essential amino acid, which animals cannot synthesize. In bacteria and plants, threonine is derived from aspartate.

Threonine biosynthesis, aspartate => homoserine => threonine (module M00018, complete in this genome)
(1) L-Aspartate => 4-Phospho-L-aspartate. ATP + L-Aspartate <=> ADP + 4-Phospho-L-aspartate (R00480, EC 2.7.2.4). Catalysed by aspartate kinase: QU709_14200, QU709_18855.
(2) 4-Phospho-L-aspartate => L-Aspartate 4-semialdehyde. L-Aspartate 4-semialdehyde + Orthophosphate + NADP+ <=> 4-Phospho-L-aspartate + NADPH + H+ (R02291, EC 1.2.1.11). Catalysed by aspartate-semialdehyde dehydrogenase: QU709_18850, QU709_28045.
(3) L-Aspartate 4-semialdehyde <=> L-Homoserine. L-Homoserine + NAD+ <=> L-Aspartate 4-semialdehyde + NADH + H+ (R01773, EC 1.1.1.3). Catalysed by homoserine dehydrogenase: QU709_12825. Alternatively: L-Homoserine + NADP+ <=> L-Aspartate 4-semialdehyde + NADPH + H+ (R01775, EC 1.1.1.3). Catalysed by homoserine dehydrogenase: QU709_12825.
(4) L-Homoserine => O-Phospho-L-homoserine. ATP + L-Homoserine <=> ADP + O-Phospho-L-homoserine (R01771, EC 2.7.1.39). Catalysed by homoserine kinase: thrB (QU709_12815).
(5) O-Phospho-L-homoserine => L-Threonine. O-Phospho-L-homoserine + H2O <=> L-Threonine + Orthophosphate (R01466, EC 4.2.3.1). Catalysed by threonine synthase: thrC (QU709_12820), thrC (QU709_23320).

Ectoine biosynthesis, aspartate => ectoine (module M00033, complete in this genome)
(1) L-Aspartate => 4-Phospho-L-aspartate. Reaction R00480 (QU709_14200, QU709_18855), as in step 1 of module M00018.
(2) 4-Phospho-L-aspartate => L-Aspartate 4-semialdehyde. Reaction R02291 (QU709_18850, QU709_28045), as in step 2 of module M00018.
(3) L-Aspartate 4-semialdehyde => L-2,4-Diaminobutanoate. L-Glutamate + L-Aspartate 4-semialdehyde <=> 2-Oxoglutarate + L-2,4-Diaminobutanoate (R06977, EC 2.6.1.76). Catalysed by diaminobutyrate-2-oxoglutarate transaminase: QU709_10355, ectB (QU709_33875).
(4) L-2,4-Diaminobutanoate => N(gamma)-Acetyldiaminobutyrate. L-2,4-Diaminobutanoate + Acetyl-CoA <=> N(gamma)-Acetyldiaminobutyrate + CoA (R06978, EC 2.3.1.178). Catalysed by L-2,4-diaminobutyric acid acetyltransferase: ectA (QU709_33880).
(5) N(gamma)-Acetyldiaminobutyrate => Ectoine. N(gamma)-Acetyldiaminobutyrate <=> H2O + Ectoine (R06979, EC 4.2.1.108). Catalysed by L-ectoine synthase: QU709_09955, QU709_33870.

Serine biosynthesis, glycerate-3P => serine (module M00020, complete in this genome)
(1) 3-Phospho-D-glycerate <=> 3-Phosphonooxypyruvate. 3-Phospho-D-glycerate + NAD+ <=> 3-Phosphonooxypyruvate + NADH + H+ (R01513, EC 1.1.1.95). Catalysed by D-3-phosphoglycerate dehydrogenase / 2-oxoglutarate reductase: QU709_01575, serA (QU709_11795), QU709_28120.
(2) 3-Phosphonooxypyruvate <=> O-Phospho-L-serine. O-Phospho-L-serine + 2-Oxoglutarate <=> 3-Phosphonooxypyruvate + L-Glutamate (R04173, EC 2.6.1.52). Catalysed by phosphoserine aminotransferase: serC (QU709_23680).
(3) O-Phospho-L-serine => L-Serine. O-Phospho-L-serine + H2O <=> L-Serine + Orthophosphate (R00582, EC 3.1.3.3). Catalysed by phosphoserine phosphatase: QU709_21200, serB (QU709_34210), QU709_40440.

Glycine cleavage system (module M00621, complete in this genome)
(1) Glycine + Lipoylprotein <=> [Protein]-S8-aminomethyldihydrolipoyllysine + CO2 (R03425, EC 1.4.4.2). Catalysed by glycine cleavage system P protein (glycine dehydrogenase): gcvP (QU709_36890).
(2) [Protein]-S8-aminomethyldihydrolipoyllysine + Tetrahydrofolate <=> Dihydrolipoylprotein + 5,10-Methylenetetrahydrofolate + Ammonia (R04125, EC 2.1.2.10). Catalysed by glycine cleavage system T protein (aminomethyltransferase): QU709_02870, gcvT (QU709_12020).
(3) Dihydrolipoylprotein => Lipoylprotein. Dihydrolipoylprotein + NAD+ <=> Lipoylprotein + NADH + H+ (R03815, EC 1.8.1.4). Catalysed by dihydrolipoyl dehydrogenase: lpdA (QU709_03200), lpdA (QU709_31855), lpdA (QU709_42595).
(4) From the substrate of step 2: Glycine + Tetrahydrofolate => Ammonia + 5,10-Methylenetetrahydrofolate. Glycine + Tetrahydrofolate + NAD+ <=> 5,10-Methylenetetrahydrofolate + Ammonia + CO2 + NADH + H+ (R01221, EC 1.4.1.27). Catalysed by glycine cleavage system P protein (glycine dehydrogenase): gcvP; dihydrolipoyl dehydrogenase: lpdA; glycine cleavage system T protein (aminomethyltransferase): QU709_02870, gcvT; glycine cleavage system H protein: gcvH (QU709_12025).

Cysteine biosynthesis, homocysteine + serine => cysteine (module M00338, complete in this genome)
(1) L-Serine + L-Homocysteine => L-Cystathionine. L-Serine + L-Homocysteine <=> L-Cystathionine + H2O (R01290, EC 4.2.1.22). Catalysed by cystathionine beta-synthase: QU709_25465.
(2) L-Cystathionine <=> L-Cysteine. L-Cystathionine + H2O <=> L-Cysteine + Ammonia + 2-Oxobutanoate (R01001, EC 4.4.1.1). Catalysed by cystathionine gamma-lyase: QU709_21220.

Betaine degradation, bacteria, betaine => pyruvate (module M00975, partly present)
(1) Betaine => N,N-Dimethylglycine. Reaction R13016. No gene is listed for this step.
(2) N,N-Dimethylglycine => Sarcosine. Reaction R01564 or R01565 or R13028. No gene is listed for this step.
(3) Sarcosine => Glycine. Sarcosine + H2O + Oxygen <=> Glycine + Formaldehyde + Hydrogen peroxide (R00610, EC 1.5.3.1). Catalysed by sarcosine oxidase: solA (QU709_45365).
(4) Glycine <=> L-Serine. 5,10-Methylenetetrahydrofolate + Glycine + H2O <=> Tetrahydrofolate + L-Serine (R00945, EC 2.1.2.1). Catalysed by glycine hydroxymethyltransferase: glyA (QU709_12030), glyA (QU709_12775), QU709_15670.
(5) L-Serine => Pyruvate. L-Serine <=> Pyruvate + Ammonia (R00220, EC 4.3.1.17, 4.3.1.19). Catalysed by L-serine dehydratase: QU709_12035; threonine dehydratase: ilvA (QU709_14910), QU709_43260.

Further reactions
- Betaine aldehyde => Betaine. Betaine aldehyde + NAD+ + H2O <=> Betaine + NADH + 2 H+ (R02565, EC 1.2.1.8). Catalysed by betaine-aldehyde dehydrogenase: QU709_11055, QU709_11120, QU709_15745.
- Betaine aldehyde => Betaine. Betaine aldehyde + NADP+ + H2O <=> Betaine + NADPH + 2 H+ (R02566, EC 1.2.1.8). Catalysed by betaine-aldehyde dehydrogenase: QU709_11055, QU709_11120, QU709_15745.
- L-2,4-Diaminobutanoate => 1,3-Diaminopropane. L-2,4-Diaminobutanoate <=> 1,3-Diaminopropane + CO2 (R07650, EC 4.1.1.86). Catalysed by L-2,4-diaminobutyrate decarboxylase: desA (QU709_27140), QU709_32785.
- Ectoine => 5-Hydroxyectoine. Ectoine + 2-Oxoglutarate + Oxygen <=> 5-Hydroxyectoine + Succinate + CO2 (R08050, EC 1.14.11.55). Catalysed by ectoine hydroxylase: thpD (QU709_33865).
- L-Threonine <=> Glycine. L-Threonine <=> Glycine + Acetaldehyde (R00751, EC 4.1.2.48). Catalysed by threonine aldolase: QU709_39830.
- Glycine => Glyoxylate. Glycine + H2O + Oxygen <=> Glyoxylate + Ammonia + Hydrogen peroxide (R00366, EC 1.4.3.3). Catalysed by D-amino-acid oxidase: QU709_04790, QU709_38385.
- Glycine <=> L-2-Amino-3-oxobutanoic acid. Acetyl-CoA + Glycine <=> CoA + L-2-Amino-3-oxobutanoic acid (R00371, EC 2.3.1.29). Catalysed by glycine C-acetyltransferase: QU709_04495.
- Aminoacetone => Methylglyoxal. Aminoacetone + H2O + Oxygen <=> Methylglyoxal + Ammonia + Hydrogen peroxide (R02529, EC 1.4.3.21, 1.4.3.4). Catalysed by monoamine oxidase: QU709_45910; primary-amine oxidase: QU709_08585.
- Glycine => Guanidinoacetate. L-Arginine + Glycine <=> L-Ornithine + Guanidinoacetate (R00565, EC 2.1.4.1). Catalysed by glycine amidinotransferase: QU709_28330.
- Glycine => 5-Aminolevulinate. Succinyl-CoA + Glycine <=> 5-Aminolevulinate + CoA + CO2 (R00830, EC 2.3.1.37). Catalysed by 5-aminolevulinate synthase: hemA (QU709_09675).
- Glycine <=> L-Allothreonine. L-Allothreonine <=> Glycine + Acetaldehyde (R06171, EC 4.1.2.48). Catalysed by threonine aldolase: QU709_39830.
- Glycine => N,N-Dimethylglycine. 2 S-Adenosyl-L-methionine + Glycine <=> 2 S-Adenosyl-L-homocysteine + N,N-Dimethylglycine (R10060, EC 2.1.1.156). Catalysed by glycine/sarcosine N-methyltransferase: QU709_24365.
- L-Threonine => 2-Oxobutanoate. L-Threonine <=> 2-Oxobutanoate + Ammonia (R00996, EC 4.3.1.19). Catalysed by threonine dehydratase: ilvA, QU709_43260.
- L-Threonine => L-2-Amino-3-oxobutanoic acid. L-Threonine + NAD+ <=> L-2-Amino-3-oxobutanoic acid + NADH + H+ (R01465, EC 1.1.1.103). Catalysed by threonine 3-dehydrogenase: tdh (QU709_04500).
- L-Serine => L-Cysteine. L-Serine + Hydrogen sulfide <=> L-Cysteine + H2O (R00891, EC 4.2.1.22). Catalysed by cystathionine beta-synthase: QU709_25465.
- L-Serine => Phosphatidylserine. CDP-diacylglycerol + L-Serine <=> CMP + Phosphatidylserine (R01800, EC 2.7.8.8). Catalysed by CDP-diacylglycerol---serine O-phosphatidyltransferase: pssA (QU709_07170).
- L-Serine => L-Tryptophan. L-Serine + Indoleglycerol phosphate <=> L-Tryptophan + D-Glyceraldehyde 3-phosphate + H2O (R02722, EC 4.2.1.20). Catalysed by tryptophan synthase alpha chain: trpA (QU709_32625); tryptophan synthase beta chain: trpB (QU709_32620).
- D-Glycerate => 2-Phospho-D-glycerate. D-Glycerate + ATP <=> 2-Phospho-D-glycerate + ADP (R08572, EC 2.7.1.165). Catalysed by glycerate 2-kinase: QU709_07215, QU709_32050.
- 2-Phospho-D-glycerate <=> 3-Phospho-D-glycerate (R01518, EC 5.4.2.11). Catalysed by 2,3-bisphosphoglycerate-dependent phosphoglycerate mutase: QU709_23065.

Modules complete in this genome
- Serine biosynthesis, glycerate-3P => serine (M00020)
- Ectoine biosynthesis, aspartate => ectoine (M00033)
- Cysteine biosynthesis, homocysteine + serine => cysteine (M00338)
- Threonine biosynthesis, aspartate => homoserine => threonine (M00018)
- Glycine cleavage system (M00621)
